Arginine and proline metabolism - Sphaerotilus microaerophilus
KEGG pathway smio00330
Organism: Sphaerotilus microaerophilus (Prokaryotes > Bacteria > Betaproteobacteria > Sphaerotilus)
The steps and any description are KEGG's general ones. This genome's genes are matched to them by orthology.
Class: Metabolism > Amino acid metabolism

Proline biosynthesis, glutamate => proline (module M00015, complete in this genome):
Step 1: L-Glutamate => L-Glutamyl 5-phosphate. ATP + L-Glutamate <=> ADP + L-Glutamyl 5-phosphate (R00239, EC 2.7.2.11). Catalysed by glutamate 5-kinase: proB (CATMQ487_47800).
Step 2: L-Glutamyl 5-phosphate => L-Glutamate 5-semialdehyde. L-Glutamate 5-semialdehyde + Orthophosphate + NADP+ <=> L-Glutamyl 5-phosphate + NADPH + H+ (R03313, EC 1.2.1.41). Catalysed by glutamate-5-semialdehyde dehydrogenase: proA (CATMQ487_51150).
Step 3: L-Glutamate 5-semialdehyde <=> (S)-1-Pyrroline-5-carboxylate. L-Glutamate 5-semialdehyde <=> (S)-1-Pyrroline-5-carboxylate + H2O (R03314). Non-enzymatic.
Step 4: (S)-1-Pyrroline-5-carboxylate <=> L-Proline. L-Proline + NADP+ <=> (S)-1-Pyrroline-5-carboxylate + NADPH + H+ (R01251, EC 1.5.1.2). Catalysed by pyrroline-5-carboxylate reductase: proC (CATMQ487_39120).

Proline degradation, proline => glutamate (module M00970, complete in this genome):
Step 1: L-Proline => (S)-1-Pyrroline-5-carboxylate. L-Proline + Quinone <=> (S)-1-Pyrroline-5-carboxylate + Hydroquinone (R01253, EC 1.5.5.2). Catalysed by RHH-type transcriptional regulator, proline utilization regulon repressor / proline dehydrogenase / delta 1-pyrroline-5-carboxylate dehydrogenase: CATMQ487_29170.
Step 2: (S)-1-Pyrroline-5-carboxylate <=> L-Glutamate 5-semialdehyde. L-Glutamate 5-semialdehyde <=> (S)-1-Pyrroline-5-carboxylate + H2O (R03314). Non-enzymatic.
Step 3: L-Glutamate 5-semialdehyde => L-Glutamate. L-Glutamate 5-semialdehyde + NADP+ + H2O <=> L-Glutamate + NADPH + H+ (R13148, EC 1.2.1.88). Catalysed by RHH-type transcriptional regulator, proline utilization regulon repressor / proline dehydrogenase / delta 1-pyrroline-5-carboxylate dehydrogenase: CATMQ487_29170.

Polyamine biosynthesis, arginine => agmatine => putrescine => spermidine (module M00133, partly present):
Step 1: L-Arginine => Agmatine. L-Arginine <=> Agmatine + CO2 (R00566, EC 4.1.1.19). Catalysed by arginine decarboxylase: CATMQ487_26600.
Step 2: Agmatine => Putrescine. Reaction R01157. No gene is listed for this step.
Step 3: New starting compound: S-Adenosyl-L-methionine => S-Adenosylmethioninamine. S-Adenosyl-L-methionine + H+ <=> S-Adenosylmethioninamine + CO2 (R00178, EC 4.1.1.50). Catalysed by S-adenosylmethionine decarboxylase: CATMQ487_05150.
Step 4: S-Adenosylmethioninamine + Putrescine => Spermidine. S-Adenosylmethioninamine + Putrescine <=> 5'-Methylthioadenosine + Spermidine (R01920, EC 2.5.1.16). Catalysed by spermidine synthase: CATMQ487_05030, speE1 (CATMQ487_05130).

Further reactions:
- N4-Acetylaminobutanal => 4-Acetamidobutanoate. N4-Acetylaminobutanal + NAD+ + H2O <=> 4-Acetamidobutanoate + NADH + H+ (R05050, EC 1.2.1.3). Catalysed by aldehyde dehydrogenase (NAD+): CATMQ487_43390.
- gamma-L-Glutamylputrescine => gamma-Glutamyl-gamma-aminobutyraldehyde. gamma-L-Glutamylputrescine + H2O + Oxygen <=> gamma-Glutamyl-gamma-aminobutyraldehyde + Ammonia + Hydrogen peroxide (R07415, EC 1.4.3.-). Catalysed by gamma-glutamylputrescine oxidase: CATMQ487_27680.
- (S)-1-Pyrroline-5-carboxylate <=> L-Proline. L-Proline + NAD+ <=> (S)-1-Pyrroline-5-carboxylate + NADH + H+ (R01248, EC 1.5.1.2). Catalysed by pyrroline-5-carboxylate reductase: proC.
- L-Arginine => L-Ornithine. L-Arginine + H2O <=> L-Ornithine + Urea (R00551, EC 3.5.3.1). Catalysed by arginase: CATMQ487_27490.
- 4-Guanidinobutanamide => 4-Guanidinobutanoate. 4-Guanidinobutanamide + H2O <=> 4-Guanidinobutanoate + Ammonia (R03180, EC 3.5.1.4). Catalysed by amidase: CATMQ487_32470, CATMQ487_40790.
- 4-Guanidinobutanoate <=> 4-Aminobutanoate. 4-Guanidinobutanoate + H2O <=> 4-Aminobutanoate + Urea (R01990, EC 3.5.3.7). Catalysed by guanidinobutyrase: gbuA (CATMQ487_25540).
- 4-Guanidinobutanal => 4-Guanidinobutanoate. 4-Guanidinobutanal + NAD+ + H2O <=> 4-Guanidinobutanoate + NADH + H+ (R03177, EC 1.2.1.54). Catalysed by 4-guanidinobutyraldehyde dehydrogenase / NAD-dependent aldehyde dehydrogenase: CATMQ487_27590.
- 4-Aminobutyraldehyde => 4-Aminobutanoate. 4-Aminobutyraldehyde + NADP+ + H2O <=> 4-Aminobutanoate + NADPH + H+ (R01986, EC 1.2.1.3). Catalysed by aldehyde dehydrogenase (NAD+): CATMQ487_43390.
- 4-Aminobutyraldehyde => 4-Aminobutanoate. 4-Aminobutyraldehyde + NAD+ + H2O <=> 4-Aminobutanoate + NADH + H+ (R02549, EC 1.2.1.3, 1.2.1.-). Catalysed by aldehyde dehydrogenase (NAD+): CATMQ487_43390; 4-guanidinobutyraldehyde dehydrogenase / NAD-dependent aldehyde dehydrogenase: CATMQ487_27590.
- Putrescine => 4-Aminobutyraldehyde. Putrescine + Pyruvate <=> 4-Aminobutyraldehyde + L-Alanine (R08714, EC 2.6.1.113). Catalysed by putrescine---pyruvate transaminase: CATMQ487_27650.
- L-Glutamate 5-semialdehyde => L-Glutamate. L-Glutamate 5-semialdehyde + NAD+ + H2O <=> L-Glutamate + NADH + H+ (R00245, EC 1.2.1.88). Catalysed by RHH-type transcriptional regulator, proline utilization regulon repressor / proline dehydrogenase / delta 1-pyrroline-5-carboxylate dehydrogenase: CATMQ487_29170.
- (S)-1-Pyrroline-5-carboxylate => L-Glutamate. (S)-1-Pyrroline-5-carboxylate + NAD+ + 2 H2O <=> L-Glutamate + NADH + H+ (R00707, EC 1.2.1.88). Catalysed by RHH-type transcriptional regulator, proline utilization regulon repressor / proline dehydrogenase / delta 1-pyrroline-5-carboxylate dehydrogenase: CATMQ487_29170.
- L-Proline => Hydroxyproline. L-Proline + 2-Oxoglutarate + Oxygen <=> Hydroxyproline + Succinate + CO2 (R01252, EC 1.14.11.2). Catalysed by prolyl 4-hydroxylase: CATMQ487_18880.
- L-1-Pyrroline-3-hydroxy-5-carboxylate => Hydroxyproline. Hydroxyproline + NAD+ <=> L-1-Pyrroline-3-hydroxy-5-carboxylate + NADH + H+ (R03291, EC 1.5.1.2). Catalysed by pyrroline-5-carboxylate reductase: proC.
- L-1-Pyrroline-3-hydroxy-5-carboxylate => Hydroxyproline. Hydroxyproline + NADP+ <=> L-1-Pyrroline-3-hydroxy-5-carboxylate + NADPH + H+ (R03293, EC 1.5.1.2). Catalysed by pyrroline-5-carboxylate reductase: proC.
- L-4-Hydroxyglutamate semialdehyde => L-erythro-4-Hydroxyglutamate. L-erythro-4-Hydroxyglutamate + NADH + H+ <=> L-4-Hydroxyglutamate semialdehyde + NAD+ + H2O (R05051, EC 1.2.1.88). Catalysed by RHH-type transcriptional regulator, proline utilization regulon repressor / proline dehydrogenase / delta 1-pyrroline-5-carboxylate dehydrogenase: CATMQ487_29170.
- L-erythro-4-Hydroxyglutamate => (4R)-4-Hydroxy-2-oxoglutarate. D-Aspartate + (4R)-4-Hydroxy-2-oxoglutarate <=> Oxaloacetate + L-erythro-4-Hydroxyglutamate (R05053, EC 2.6.1.21). Catalysed by D-alanine transaminase: CATMQ487_03120.
- L-1-Pyrroline-3-hydroxy-5-carboxylate => L-erythro-4-Hydroxyglutamate. L-1-Pyrroline-3-hydroxy-5-carboxylate + NAD+ + 2 H2O <=> L-erythro-4-Hydroxyglutamate + NADH + H+ (R04444, EC 1.2.1.88). Catalysed by RHH-type transcriptional regulator, proline utilization regulon repressor / proline dehydrogenase / delta 1-pyrroline-5-carboxylate dehydrogenase: CATMQ487_29170.
- L-1-Pyrroline-3-hydroxy-5-carboxylate => L-erythro-4-Hydroxyglutamate. L-1-Pyrroline-3-hydroxy-5-carboxylate + NADP+ + 2 H2O <=> L-erythro-4-Hydroxyglutamate + NADPH + H+ (R04445, EC 1.2.1.88). Catalysed by RHH-type transcriptional regulator, proline utilization regulon repressor / proline dehydrogenase / delta 1-pyrroline-5-carboxylate dehydrogenase: CATMQ487_29170.
- L-Ornithine <=> L-Proline. L-Ornithine <=> L-Proline + Ammonia (R00671, EC 4.3.1.12). Catalysed by ornithine cyclodeaminase: ocd_1 (CATMQ487_32490), ocd_2 (CATMQ487_40770).
- Peptide => L-Proline. Peptide + H2O <=> L-Proline + Peptide (R00135, EC 3.4.11.5). Catalysed by proline iminopeptidase: CATMQ487_17200.

Other genes on the map:
- speB (CATMQ487_27720): (GenBank) agmatinase [K25365; EC 3.5.3.7, 3.5.3.10]

Modules complete in this genome:
- Proline biosynthesis, glutamate => proline (M00015)
- Proline degradation, proline => glutamate (M00970)
